MapMan bin: Vesicle trafficking > endocytic trafficking > ESCRT-mediated sorting > ESCRT-I complex
Species: Sorghum bicolor
Database: MapMan bin assignment (PLAZA 5.0)
Identifier: 22.4.1.1
Parent bin: Vesicle trafficking > endocytic trafficking > ESCRT-mediated sorting
Child terms with annotated genes: Vesicle trafficking > endocytic trafficking > ESCRT-mediated sorting > ESCRT-I complex > component VPS28 (1); Vesicle trafficking > endocytic trafficking > ESCRT-mediated sorting > ESCRT-I complex > component VPS37 (1); Vesicle trafficking > endocytic trafficking > ESCRT-mediated sorting > ESCRT-I complex > auxiliary VPS23-interacting component SH3P2 (2)

Vesicle trafficking > endocytic trafficking > ESCRT-mediated sorting > ESCRT-I complex > component VPS28 (1):
- LOC8082356 (vacuolar protein sorting-associated protein 28 homolog 1)

Vesicle trafficking > endocytic trafficking > ESCRT-mediated sorting > ESCRT-I complex > component VPS37 (1):
LOC110431643

Vesicle trafficking > endocytic trafficking > ESCRT-mediated sorting > ESCRT-I complex > auxiliary VPS23-interacting component SH3P2 (2):
LOC8083332, LOC8065168
